Organism: Coffea canephora
Source: MapMan bin assignment (PLAZA 5.0)

Genes assigned to this bin (2):
- Cc00_g17040
- Cc11_g05880

MapMan bin: Amino acid metabolism > biosynthesis > shikimate family > tryptophan > anthranilate synthase heterodimer > subunit beta
Identifier: 4.1.5.3.1.2
Parent bin: Amino acid metabolism > biosynthesis > shikimate family > tryptophan > anthranilate synthase heterodimer
